Tricarboxylic acid cycle in Catellatospora bangladeshensis

Class: Carbohydrate metabolism. Proteins placed by automatic annotation (unreviewed entries).

Sub-pathway: (S)-malate from fumarate
Step 1 of 1: fumarate hydratase (EC 4.2.1.2). Genes: fumC (Cba03nite_70590, A0A8J3JV56)
  (S)-malate = fumarate + H2O [RHEA:12460]

Sub-pathway: isocitrate from oxaloacetate
Step 1 of 2: citrate synthase (unknown stereospecificity) (EC 2.3.3.16); citrate (Si)-synthase (EC 2.3.3.1). Genes: gltA (Cba03nite_45460, A0A8J3JMA1)
  oxaloacetate + acetyl-CoA + H2O = citrate + CoA + H(+) [RHEA:16845]
Step 2 of 2: aconitate hydratase (EC 4.2.1.3). Genes: Cba03nite_30180 (A0A8J3JR28)
  citrate = D-threo-isocitrate [RHEA:10336]

Sub-pathway: succinyl-CoA from 2-oxoglutarate (dehydrogenase route)
Step 1 of 1: dihydrolipoyllysine-residue succinyltransferase (EC 2.3.1.61); oxoglutarate dehydrogenase (succinyl-transferring) (EC 1.2.4.2). Genes: kgd (Cba03nite_11810, A0A8J3J812)
  N(6)-[(R)-dihydrolipoyl]-L-lysyl-[protein] + succinyl-CoA = N(6)-[(R)-S(8)-succinyldihydrolipoyl]-L-lysyl-[protein] + CoA [RHEA:15213]
  N(6)-[(R)-lipoyl]-L-lysyl-[protein] + 2-oxoglutarate + H(+) = N(6)-[(R)-S(8)-succinyldihydrolipoyl]-L-lysyl-[protein] + CO2 [RHEA:12188]

Sub-pathway: succinate from succinyl-CoA (ligase route)
Step 1 of 1: succinate--CoA ligase (ADP-forming) (EC 6.2.1.5); succinate--CoA ligase (GDP-forming) (EC 6.2.1.4). Genes: sucD (Cba03nite_06060, A0A8J3NFC3), sucC1 (Cba03nite_06070, A0A8J3NGY8)
  succinate + ATP + CoA = succinyl-CoA + ADP + phosphate [RHEA:17661]
  GTP + succinate + CoA = succinyl-CoA + GDP + phosphate [RHEA:22120]

Not placed at a step:
Other members. Genes: Cba03nite_38540 (A0A8J3NLG9)
